Tetrahydrofolate interconversion in Pseudomonas moraviensis

Class: One-carbon metabolism. Proteins placed by automatic annotation (unreviewed entries).

Member: glycine hydroxymethyltransferase (EC 2.1.2.1). Genes: glyA (CKQ80_16250, A0A2A2PMI5), glyA (CKQ80_18270, A0A2A2PNK5)
  (6R)-5,10-methylene-5,6,7,8-tetrahydrofolate + glycine + H2O = (6S)-5,6,7,8-tetrahydrofolate + L-serine [RHEA:15481]
Member: methylenetetrahydrofolate reductase (NADH) (EC 1.5.1.54); methylenetetrahydrofolate reductase [NAD(P)H] (EC 1.5.1.20). Genes: metF (CKQ80_15905, A0A2A2PUH6)
  (6S)-5-methyl-5,6,7,8-tetrahydrofolate + NAD(+) = (6R)-5,10-methylene-5,6,7,8-tetrahydrofolate + NADH + H(+) [RHEA:19821]
Member: methenyltetrahydrofolate cyclohydrolase (EC 3.5.4.9); methylenetetrahydrofolate dehydrogenase (NADP(+)) (EC 1.5.1.5). Genes: folD (CKQ80_03485, A0A2A2PFY9)
  (6R)-5,10-methenyltetrahydrofolate + H2O = (6R)-10-formyltetrahydrofolate + H(+) [RHEA:23700]
  (6R)-5,10-methylene-5,6,7,8-tetrahydrofolate + NADP(+) = (6R)-5,10-methenyltetrahydrofolate + NADPH [RHEA:22812]
